Organism: Moraxella catarrhalis. Proteins placed by automatic annotation (unreviewed entries).

Sub-pathway: iminoaspartate from L-aspartate (oxidase route)
Step 1 of 1: L-aspartate oxidase (EC 1.4.3.16). Genes: AO384_2164 (A0A198UHU5)
  L-aspartate + O2 = iminosuccinate + H2O2 [RHEA:25876]

Sub-pathway: nicotinate D-ribonucleotide from nicotinate
Step 1 of 1: nicotinate phosphoribosyltransferase (EC 6.3.4.21). Genes: pncB (AO384_1790, A0A198UDC6)
  5-phospho-alpha-D-ribose 1-diphosphate + nicotinate + ATP + H2O = nicotinate beta-D-ribonucleotide + ADP + phosphate + diphosphate [RHEA:36163]

Sub-pathway: quinolinate from iminoaspartate
Step 1 of 1: quinolinate synthase (EC 2.5.1.72). Genes: AO384_2165 (A0A198XH18)
  iminosuccinate + dihydroxyacetone phosphate = quinolinate + phosphate + 2 H2O + H(+) [RHEA:25888]

Sub-pathway: nicotinate D-ribonucleotide from quinolinate
Step 1 of 1: nicotinate-nucleotide diphosphorylase (carboxylating) (EC 2.4.2.19). Genes: AO384_2167 (A0A198UEJ9)
  nicotinate beta-D-ribonucleotide + CO2 + diphosphate = quinolinate + 5-phospho-alpha-D-ribose 1-diphosphate + 2 H(+) [RHEA:12733]

Sub-pathway: deamido-NAD(+) from nicotinate D-ribonucleotide
Step 1 of 1: nicotinate-nucleotide adenylyltransferase (EC 2.7.7.18). Genes: nadD (AO384_0482, A0A198UN70)
  nicotinate beta-D-ribonucleotide + ATP + H(+) = deamido-NAD(+) + diphosphate [RHEA:22860]

Sub-pathway: NAD(+) from deamido-NAD(+) (L-Gln route)
Step 1 of 1: NAD(+) synthase (glutamine-hydrolyzing) (EC 6.3.5.1). Genes: nadE (AO384_2228, A0A198UG54)
  deamido-NAD(+) + L-glutamine + ATP + H2O = L-glutamate + AMP + diphosphate + NAD(+) + H(+) [RHEA:24384]

Pathway: NAD(+) biosynthesis (cofactor biosynthesis) in Moraxella catarrhalis.
